A KEGG organism pathway
Organism: Planctomicrobium mucosum (Prokaryotes > Bacteria > Planctomycetota > Planctomicrobium)
Derived from the reference map by orthology, which does not show that the pathway is active here.
Only part of this genome's gene assignments is listed here.

Reactions:
- Acetyl-CoA <=> Acetyl phosphate. Acetyl-CoA + Orthophosphate <=> CoA + Acetyl phosphate (R00230, EC 2.3.1.8). Catalysed by putative phosphotransacetylase: pduL (SH668x_003315).

The pathway described above: Pyruvate metabolism - Planctomicrobium mucosum
KEGG pathway pmus00620
Class: Metabolism > Carbohydrate metabolism
